Organism: Capsicum annuum
Source: MapMan bin assignment (PLAZA 5.0)

Genes assigned to this bin (4):
CAN.G128.65, CAN.G1398.6, CAN.G858.2, CAN.G861.31

MapMan bin: Protein biosynthesis > aminoacyl-tRNA synthetase activities > asparagine-tRNA ligase
Identifier: 17.2.3
Parent bin: Protein biosynthesis > aminoacyl-tRNA synthetase activities
